One subsystem of Gut microbiome atlas model msp_2010, a genome-scale metabolic model of unclassified Anaeroplasmataceae (metagenomic species pangenome msp_2010): 3 reactions.
The model file names no subsystems; reactions are grouped by the subsystem or pathway that their identifiers have in BiGG, VMH, KEGG or MetaCyc, so a group may be only a fragment of its pathway.

- ATP + Pyridoxal -> ADP + Pyridoxal phosphate in the cytosol. ATP:pyridoxal 5'-phosphotransferase (EC 2.7.1.35), no gene assigned.
- ATP + Pyridoxol -> ADP + Pyridoxine phosphate in the cytosol. ATP:pyridoxal 5'-phosphotransferase (EC 2.7.1.35), no gene assigned.
- ATP + PM -> ADP + Pyridoxamine phosphate in the cytosol. ATP:pyridoxal 5'-phosphotransferase (EC 2.7.1.35), no gene assigned.

Subsystem: Vitamin B6 metabolism